7,8-dihydroneopterin triphosphate biosynthesis in Microbacterium schleiferi

Class: Cofactor biosynthesis. Proteins placed by automatic annotation (unreviewed entries).

Sub-pathway: 7,8-dihydroneopterin triphosphate from GTP
Step 1 of 1: GTP cyclohydrolase I (EC 3.5.4.16). Genes: folE (IT882_01035, A0A7S8RH49)
  GTP + H2O = 7,8-dihydroneopterin 3'-triphosphate + formate + H(+) [RHEA:17473]
